# A0A8I5ZXJ1
Organism: Rattus norvegicus (translated from human by orthology)
Evidence: text mining, prediction, high-throughput screens or automatic expansion of pathway diagrams; not curated as such by hand
Identifier: A0A8I5ZXJ1

Text-mined or predicted regulation:
- Transcription factors without a cited paper, each regulates transcription of A0A8I5ZXJ1: E2f4, Fos, Tfap2c, Zfp263 [PAZAR, DoRothEA confidence D]; Gata1, Gata2, Tal1 [ENCODE-proximal]